RNA processing > messenger ribonucleoparticle (mRNP) export > mRNP remodeling > ATP-dependent helicase (DBP5/LOS4)
Hordeum vulgare, MapMan bin assignment (PLAZA 5.0)

Identifier: 16.10.3.1
Parent bin: RNA processing > messenger ribonucleoparticle (mRNP) export > mRNP remodeling

Genes assigned to this bin (1):
- Horvu_MOREX_4H01G420600
